Glycerophospholipid metabolism in Izhakiella australiensis

Class: Membrane lipid metabolism. Proteins placed by automatic annotation (unreviewed entries).

Member: glycerol-3-phosphate dehydrogenase [NAD(P)(+)] (EC 1.1.1.94); glycerol-3-phosphate dehydrogenase (NAD(+)) (EC 1.1.1.8). Genes: gpsA (BTJ39_18490, A0A1S8YHM3)
  sn-glycerol 3-phosphate + NAD(+) = dihydroxyacetone phosphate + NADH + H(+) [RHEA:11092]
  sn-glycerol 3-phosphate + NADP(+) = dihydroxyacetone phosphate + NADPH + H(+) [RHEA:11096]
